# Glycosaminoglycan degradation - Podospora pseudoanserina
KEGG pathway ppsa00531
Organism: Podospora pseudoanserina (Eukaryotes > Fungi > Ascomycetes > Sordariomycetes)
Projected from a reference pathway through KEGG orthologs, so not all of it need apply to this organism.
Class: Metabolism > Glycan biosynthesis and metabolism

## Reactions
* (Gal)1 (GlcNAc)2 (S)1 => (Gal)1 (GlcNAc)1 (S)1. G13074 + H2O <=> G01391 + N-Acetyl-D-glucosamine (R07809, EC 3.2.1.52). Catalysed by hexosaminidase: NAG1_1 (QC764_109530).
* (Gal)1 (GlcNAc)2 (S)2 => (Gal)1 (GlcNAc)1 (S)1. G13073 + H2O <=> G01391 + N-Acetyl-D-glucosamine 6-sulfate (R07810, EC 3.2.1.52). Catalysed by hexosaminidase: NAG1_1.
* (GlcA)1 (GlcNAc)2 <=> (GlcA)1 (GlcNAc)1. G00711 + H2O <=> G10008 + N-Acetyl-D-glucosamine (R10831, EC 3.2.1.52). Catalysed by beta-N-acetylhexosaminidase: QC764_408720.
